# Protein modification > phosphorylation > STE protein kinase superfamily > protein kinase (MAP4K)

Organism: Marchantia polymorpha
Source: MapMan bin assignment (MapMan store resource 538)

Genes assigned to this bin (3):
- mapoly0008s0135
- mapoly0102s0039
- mapoly0133s0001

Identifier: 18.4.2.3
Parent bin: Protein modification > phosphorylation > STE protein kinase superfamily
